# Sphingolipid metabolism - Corynebacterium bovis
KEGG pathway cbov00600
Organism: Corynebacterium bovis (Prokaryotes > Bacteria > Actinomycetota > Corynebacterium)
The steps and any description are KEGG's general ones. This genome's genes are matched to them by orthology.
Only part of this genome's gene assignments is listed here.
Class: Metabolism > Lipid metabolism

[Reactions]
  N-Acylsphingosine => Sphingosine. N-Acylsphingosine + H2O <=> Fatty acid + Sphingosine (R01494, EC 3.5.1.23). Catalysed by neutral ceramidase: CBOVI_04875.
  Dihydroceramide => Sphinganine. Dihydroceramide + H2O <=> Fatty acid + Sphinganine (R06518, EC 3.5.1.23). Catalysed by neutral ceramidase: CBOVI_04875.
  Phytoceramide => Phytosphingosine. Phytoceramide + H2O <=> Fatty acid + Phytosphingosine (R06528, EC 3.5.1.23). Catalysed by neutral ceramidase: CBOVI_04875.
  Lactosylceramide => Glucosylceramide. Lactosylceramide + H2O <=> Glucosylceramide + D-Galactose (R03355, EC 3.2.1.23). Catalysed by beta-galactosidase: ebgA (CBOVI_03050).
